Amino acid metabolism > biosynthesis > pyruvate family > pyruvate-derived amino acids > acetolactate synthase complex > regulatory subunit
Triticum turgidum, MapMan bin assignment (PLAZA 5.0)

Identifier: 4.1.3.2.1.2
Parent bin: Amino acid metabolism > biosynthesis > pyruvate family > pyruvate-derived amino acids > acetolactate synthase complex

Genes assigned to this bin (3):
- TRITD4Av1G173980
- TRITD4Bv1G029580
- TRITD6Bv1G129790
